Pathway: Drug metabolism - cytochrome P450 - Chiloscyllium plagiosum (whitespotted bambooshark)
KEGG pathway cpla00982
Organism: Chiloscyllium plagiosum (whitespotted bambooshark) (Eukaryotes > Animals > other Vertebrates > Cartilaginous fishes)
Derived from the reference map by orthology, which does not show that the pathway is active here.
Class: Metabolism > Xenobiotics biodegradation and metabolism

[Reactions]
- Morphine (BAN) => Morphine-3-glucuronide. Morphine + UDP-glucuronate <=> Morphine-3-glucuronide + UDP (R08262, EC 2.4.1.17). Catalysed by glucuronosyltransferase: 122556861, 122540942, 122540943, 122540944, 122540945, 122540946, 122540948, 122551392, 122551393, ugt2a5 (122565115), 122542355.
- Morphine (BAN) => Morphine-6-glucuronide. Morphine + UDP-glucuronate <=> Morphine-6-glucuronide + UDP (R08263, EC 2.4.1.17). Catalysed by glucuronosyltransferase: 122556861, 122540942, 122540943, 122540944, 122540945, 122540946, 122540948, 122551392, 122551393, ugt2a5, 122542355.
- Codeine (USP) => Codeine-6-glucuronide. UDP-glucuronate + Codeine <=> UDP + Codeine-6-glucuronide (R08261, EC 2.4.1.17). Catalysed by glucuronosyltransferase: 122556861, 122540942, 122540943, 122540944, 122540945, 122540946, 122540948, 122551392, 122551393, ugt2a5, 122542355.
- Tamoxifen (INN) => Tamoxifen N-oxide. Tamoxifen + Oxygen + NADPH + H+ <=> Tamoxifen N-oxide + NADP+ + H2O (R08266, EC 1.14.13.8). Catalysed by dimethylaniline monooxygenase (N-oxide forming) / hypotaurine monooxygenase: 122554592.
- Aldophosphamide => 4-Glutathionyl cyclophosphamide. Aldophosphamide + Glutathione <=> 4-Glutathionyl cyclophosphamide + H2O (R08280, EC 2.5.1.18). Catalysed by glutathione S-transferase: 122561263, mgst3a (122554584), 122561615, 122561616, gstt2 (122562548), 122562866, mgst2 (122539363), 122563089, mgst3b (122563643), 122558568, 122558615, gsta.1 (122541942); prostaglandin-H2 D-isomerase / glutathione transferase: 122539497; glutathione S-transferase P: 122546256, 122547755.
- Aldophosphamide => Alcophosphamide. Aldophosphamide + NADH + H+ <=> Alcophosphamide + NAD+ (R08281, EC 1.1.1.1). Catalysed by S-(hydroxymethyl)glutathione dehydrogenase / alcohol dehydrogenase: 122539510.
- 2-Phenyl-1,3-propanediol monocarbamate => 3-Carbamoyl-2-phenylpropionaldehyde. 2-Phenyl-1,3-propanediol monocarbamate + NAD+ <=> 3-Carbamoyl-2-phenylpropionaldehyde + NADH + H+ (R08306, EC 1.1.1.1). Catalysed by S-(hydroxymethyl)glutathione dehydrogenase / alcohol dehydrogenase: 122539510.
- 4-Hydroxy-5-phenyltetrahydro-1,3-oxazin-2-one => 5-Phenyl-1,3-oxazinane-2,4-dione. 4-Hydroxy-5-phenyltetrahydro-1,3-oxazin-2-one + NAD+ <=> 5-Phenyl-1,3-oxazinane-2,4-dione + NADH + H+ (R08310, EC 1.1.1.1). Catalysed by S-(hydroxymethyl)glutathione dehydrogenase / alcohol dehydrogenase: 122539510.
- Didemethylcitalopram => Citalopram aldehyde. Didemethylcitalopram + H2O + Oxygen <=> Citalopram aldehyde + Ammonia + Hydrogen peroxide (R08348, EC 1.4.3.4). Catalysed by monoamine oxidase: maoa (122555144), 122557182.
- Citalopram aldehyde => Citalopram propionic acid. Citalopram aldehyde + H2O + Oxygen <=> Citalopram propionic acid + Hydrogen peroxide (R08349, EC 1.2.3.1). Catalysed by aldehyde oxidase: 122551442.
- Demethylcitalopram => Citalopram aldehyde. Demethylcitalopram + Oxygen + H2O <=> Citalopram aldehyde + Methylamine + Hydrogen peroxide (R08347, EC 1.4.3.4). Catalysed by monoamine oxidase: maoa, 122557182.
- Citalopram (USP/INN) => Citalopram aldehyde. Citalopram + Oxygen + H2O <=> Citalopram aldehyde + Dimethylamine + Hydrogen peroxide (R08346, EC 1.4.3.4). Catalysed by monoamine oxidase: maoa, 122557182.

[Compounds on the reference map, across all species]
Acrolein; Morphine; Hydroxytamoxifen; Codeine; Chloroacetaldehyde; Carbamazepine; Ifosfamide; Lidocaine; Tamoxifen; Methadone; Valproic acid; Oxcarbazepine; 10-Hydroxycarbazepine; Dihydroxycarbazepine; Carbamazepine-10,11-epoxide; Felbamate; Citalopram; 4-Hydroxycyclophosphamide; 4-Ketocyclophosphamide; Aldophosphamide; Carboxyphosphamide; Phosphoramide mustard; Cyclophosphamide; Levomethadyl acetate; 2,6-Dimethylaniline; 4-Glutathionyl cyclophosphamide; Normorphine; alpha-Hydroxytamoxifen; Tamoxifen N-oxide; N-Desmethyltamoxifen; Endoxifen; N,N-Didesmethyltamoxifen; alpha-Hydroxy-N-desmethyltamoxifen; Dechloroethylcyclophosphamide; Alcophosphamide; Nornitrogen mustard; 4-Hydroxyifosfamide; 4-Ketoifosfamide; 2-Dechloroethylifosfamide; Aldoifosfamide; Carboxyifosfamide; Alcoifosfamide; Isophosphoramide mustard; 3-Hydroxylidocaine; Monoethylglycinexylidide; Glycinexylidide; 4-Hydroxy-2,6-dimethylaniline; 2-Amino-3-methylbenzoate; 3-Hydroxymonoethylglycinexylidide; Norcodeine; Codeine-6-glucuronide; Morphine-6-glucuronide; 2-Hydroxyfelbamate; p-Hydroxyfelbamate; 2-Phenyl-1,3-propanediol monocarbamate; 3-Carbamoyl-2-phenylpropionaldehyde; 3-Carbamoyl-2-phenylpropionic acid; Atropaldehyde; 4-Hydroxy-5-phenyltetrahydro-1,3-oxazin-2-one; 5-Phenyl-1,3-oxazinane-2,4-dione; 2-Hydroxycarbamazepine; 3-Hydroxycarbamazepine; 2,3-Dihydroxycarbamazepine; 2-Hydroxyiminostilbene; 2H-Dibenz[b,f]azepin-2-one; Carbamazepine-o-quinone; Citalopram N-oxide; Demethylcitalopram; Didemethylcitalopram; Citalopram propionic acid; Citalopram aldehyde; Morphine-3-glucuronide; 2-n-Propyl-4-pentenoic acid; 4-Hydroxyvalproic acid; 5-Hydroxyvalproic acid; 3-Hydroxyvalproic acid; 3-Oxovalproic acid; 2-n-Propyl-2-pentenoic acid; 2-n-Propyl-3-pentenoic acid; 2-n-Propyl-4-oxopentanoic acid; 2-Propyl-2,4-pentadienoic acid; 2-Propylsuccinic acid; 2-Propylglutaric acid; 2-Ethylidene-1,5-dimethyl-3,3-diphenylpyrrolidine; 2-Ethyl-5-methyl-3,3-diphenyl-1-pyrroline; L-alpha-Acetyl-N-normethadol; L-alpha-Acetyl-N,N-dinormethadol
